Carbohydrate-active enzymes of one genome, by CAZy family (locus or protein name [GenBank protein]).
Glycoside Hydrolases (GH) in 36 proteins; GlycosylTransferases (GT) in 42 proteins; Carbohydrate Esterases (CE) in 14 proteins; Carbohydrate-Binding Modules (CBM) in 12 proteins

GH1 (2): KTC94_09050 [WLC60360.1]; KTC94_15695 [WLC61493.1]
GH3 (1): KTC94_02040 (NagZ) [WLC62097.1]
GH4 (3): KTC94_09390 [WLC60424.1]; KTC94_06485 [WLC62892.1]; KTC94_05060 (fragment) [WLC62641.1]
GH13 (7): KTC94_02465 (PulA) [WLC62177.1]; KTC94_16115 (TreC) [WLC61563.1]; KTC94_09930 [WLC60521.1]; KTC94_14005 [WLC61207.1]; KTC94_10150 [WLC60561.1]; KTC94_08930 (fragment) [WLC60340.1]; KTC94_04000 [WLC62450.1]
GH14+CBM20 (1): KTC94_10060 [WLC60544.1]
GH18 (1): KTC94_11670 [WLC60796.1]
GH18+CBM5 (1): KTC94_11665 [WLC63397.1]
GH20 (2): KTC94_06465 [WLC62889.1]; KTC94_15850 [WLC61520.1]
GH23 (1): KTC94_16800 [WLC61688.1]
GH25 (1): KTC94_03265 [WLC63308.1]
GH32 (1): KTC94_04685 [WLC62572.1]
GH38 (2): KTC94_09380 [WLC60422.1]; KTC94_10145 [WLC60560.1]
GH65 (1): KTC94_05015 [WLC62632.1]
GH73 (1): KTC94_13480 [WLC61110.1]
GH94 (1): KTC94_04605 [WLC62560.1]
GH130 (1): KTC94_09940 [WLC60523.1]
GH170 (1): KTC94_05095 [WLC62648.1]
GHnc (1): KTC94_07630 [WLC63105.1]
GT1 (2): KTC94_13285 (fragment) [WLC61075.1]; KTC94_13290 (fragment) [WLC61076.1]
GT2 (8): KTC94_13455 (fragment) [WLC61105.1]; KTC94_13460 [WLC61106.1]; KTC94_13405 [WLC61097.1]; KTC94_15840 [WLC61518.1]; KTC94_15835 [WLC61517.1]; KTC94_13440 [WLC61102.1]; KTC94_13305 [WLC61079.1]; KTC94_13155 [WLC61052.1]
GT4 (14): KTC94_09890 [WLC60513.1]; KTC94_13125 [WLC61046.1]; KTC94_03330 [WLC62324.1]; KTC94_09980 [WLC60530.1]; KTC94_13200 [WLC61061.1]; KTC94_03310 [WLC62320.1]; KTC94_09990 (fragment) [WLC60532.1]; KTC94_13190 [WLC61059.1]; KTC94_03290 [WLC63310.1]; KTC94_13105 [WLC61042.1]; KTC94_13185 [WLC61058.1]; KTC94_03320 [WLC62322.1]; KTC94_13295 [WLC61077.1]; KTC94_09915 [WLC60518.1]
GT5 (1): KTC94_14925 (GlgA) [WLC61357.1]
GT26 (1): KTC94_03295 [WLC62317.1]
GT28 (1): KTC94_00355 [WLC61786.1]
GT35 (2): KTC94_14930 [WLC63432.1]; KTC94_09350 (GlgP) [WLC60416.1]
GT51 (2): KTC94_12690 [WLC60962.1]; KTC94_01730 [WLC62039.1]
GT84+GH189+GH94 (1): KTC94_14230 [WLC61248.1]
GT108 (1): KTC94_09975 [WLC60529.1]
GT119 (4): KTC94_16875 (RodA) [WLC61701.1]; KTC94_00470 (SpovE) [WLC61808.1]; KTC94_13805 [WLC61170.1]; KTC94_04105 [WLC62469.1]
GT121 (3): KTC94_04120 [WLC62472.1]; KTC94_13130 [WLC61047.1]; KTC94_03305 [WLC62319.1]
GT126 (1): KTC94_13465 [WLC61107.1]
GTnc+GTnc (1): KTC94_14105 [WLC61227.1]
CE4 (12): KTC94_02210 [WLC62131.1]; KTC94_05775 [WLC62768.1]; KTC94_12800 [WLC60983.1]; KTC94_11780 [WLC63401.1]; KTC94_03595 (PdaA) [WLC63311.1]; KTC94_07725 [WLC63363.1]; KTC94_05810 [WLC62775.1]; KTC94_05755 [WLC62764.1]; KTC94_08315 [WLC63235.1]; KTC94_15485 (PdaB) [WLC61457.1]; KTC94_08640 [WLC60284.1]; KTC94_01100 [WLC61929.1]
CE9 (1): KTC94_15075 (NagA) [WLC63435.1]
CEnc (1): KTC94_05830 [WLC62779.1]
CBM34+GH13 (1): KTC94_13975 [WLC61201.1]
CBM41+CBM48+GH13 (1): KTC94_02390 (PulA) [WLC62163.1]
CBM48+GH13 (2): KTC94_02635 (PulA) [WLC63299.1]; KTC94_04115 [WLC62471.1]
CBM50 (3): KTC94_10010 [WLC60535.1]; KTC94_09870 [WLC60510.1]; KTC94_09220 [WLC60391.1]
CBM50+CBM50 (1): KTC94_04795 [WLC62591.1]
CBM50+CBM50+GH18 (1): KTC94_09100 [WLC60368.1]

Name of this entry: Clostridium sp. CM028.